# Bacterial chemotaxis - Pseudocitrobacter corydidari
KEGG pathway psgc02030
Organism: Pseudocitrobacter corydidari (Prokaryotes > Bacteria > Enterobacteria > Pseudocitrobacter)
The steps and any description are KEGG's general ones. This genome's genes are matched to them by orthology.
Class: Cellular Processes > Cell motility

Interactions and regulation (reference wiring, genes placed by orthology):
  Key: -> activation, -| inhibition, => induced expression, =| repressed expression, --- binding, -+- dissociation, ..> indirect effect, -/- lost interaction, ... state change.
  cheA -> cheY; cheB (phosphorylation)
  cheB -> tsr group (tsr, tar, trg, tap, G163CM_43090 [mcp]); aer (demethylation, inhibition)
  aer -> the complex of cheW + cheA
  tsr group -> the complex of cheW + cheA
  cheY ..> the complex of fliN/G163CM_25610 [fliN] + fliM/G163CM_25600 [fliM] + fliG_1/fliG_2
  the complex of fliN/G163CM_25610 [fliN] + fliM/G163CM_25600 [fliM] + fliG_1/fliG_2 ..> the complex of motA/lafT + motB/lafU
  cheR -> tsr group; aer (methylation, inhibition)
  cheZ -| cheY (dephosphorylation)
  fliN/G163CM_25610 [fliN] -| cheY (dephosphorylation)
  Maltose -> malE
  malE -> tar
  tar -> the complex of cheW + cheA
  D-Ribose -> rbsB
  rbsB -> trg
  trg -> the complex of cheW + cheA
  D-Galactose -> mglB
  mglB -> trg
  Dipeptide -> dppA_1/dppA_2
  dppA_1/dppA_2 -> tap
  tap -> the complex of cheW + cheA
  Serine -> tsr
  tsr -> the complex of cheW + cheA
  L-Aspartate -> tar

Genes:
  cheR (G163CM_07730): Chemotaxis protein methyltransferase [K00575; EC 2.1.1.80]
  fliG_1 (G163CM_07040): Flagellar motor switch protein FliG [K02410]
  fliG_2 (G163CM_25560): Flagellar motor switch protein FliG [K02410]
  fliM (G163CM_06980): Flagellar motor switch protein FliM [K02416]
  G163CM_25600: hypothetical protein [K02416]
  fliN (G163CM_06970): Flagellar motor switch protein FliN [K02417]
  G163CM_25610: hypothetical protein [K02417]
  motA (G163CM_07660): Motility protein A [K02556]
  lafT (G163CM_25250): Chemotaxis protein LafT [K02556]
  motB (G163CM_07670): Motility protein B [K02557]
  lafU (G163CM_25240): Chemotaxis protein LafU [K02557]
  G163CM_43090: hypothetical protein [K03406]
  cheA (G163CM_07680): Chemotaxis protein CheA [K03407; EC 2.7.13.3]
  cheW (G163CM_07690): Chemotaxis protein CheW [K03408]
  cheB (G163CM_07740): Protein-glutamate methylesterase/protein-glutamine glutaminase [K03412; EC 3.1.1.61, 3.5.1.44]
  cheY (G163CM_07750): Chemotaxis protein CheY [K03413]
  cheZ (G163CM_07760): Protein phosphatase CheZ [K03414]
  aer (G163CM_42200): Aerotaxis receptor [K03776]
  tsr (G163CM_29680): Methyl-accepting chemotaxis protein I [K05874]
  tar (G163CM_07710): Methyl-accepting chemotaxis protein II [K05875]
  trg (G163CM_13540): Methyl-accepting chemotaxis protein III [K05876]
  tap (G163CM_07720): Methyl-accepting chemotaxis protein IV [K05877]
  malE (G163CM_32740): Maltose/maltodextrin-binding periplasmic protein [K10108]
  rbsB (G163CM_35880): Ribose import binding protein RbsB [K10439]
  mglB (G163CM_04580): D-galactose-binding periplasmic protein [K10540]
  dppA_1 (G163CM_11260): Periplasmic dipeptide transport protein [K12368]
  dppA_2 (G163CM_37970): Periplasmic dipeptide transport protein [K12368]
